5-methoxycarbonylmethyl-2-thiouridine-tRNA biosynthesis in Chelonia mydas

Class: tRNA modification. Proteins placed by automatic annotation (unreviewed entries).

Member: tRNA carboxymethyluridine synthase (EC 2.3.1.311). Genes: UY3_13806 (M7B0X7)
  uridine(34) in tRNA + acetyl-CoA + S-adenosyl-L-methionine + H2O = 5-(carboxymethyl)uridine(34) in tRNA + 5'-deoxyadenosine + L-methionine + CoA + 2 H(+) [RHEA:61020]
Other members. Genes: UY3_13305 (M7AVS3), UY3_08921 (M7BEB5), UY3_05262 (M7BZM9)
